Organism: Weissella koreensis. Proteins placed by automatic annotation (unreviewed entries).

Sub-pathway: L-proline from L-glutamate 5-semialdehyde
Step 1 of 1: pyrroline-5-carboxylate reductase (EC 1.5.1.2). Genes: proC (FY536_02240, A0A7H1ML24)
  L-proline + NADP(+) = (S)-1-pyrroline-5-carboxylate + NADPH + 2 H(+) [RHEA:14109]
  L-proline + NAD(+) = (S)-1-pyrroline-5-carboxylate + NADH + 2 H(+) [RHEA:14105]

Pathway: L-proline biosynthesis (amino-acid biosynthesis) in Weissella koreensis.
